Glycine Biosynthesis (SMP0391769)

Organism: Burkholderia cepacia GG4
Category: Metabolite Pathway / Metabolic
Propagated by homology from SMP0000828

Summary:
Glycine biosynthesis is dependent on L-serine. L-serine is enters the cell through transporters (serine / threonine:H+ symporter TdcC, serine/threonine: Na symporter , serine:H+ symporter SdaC) and then proceeds through reversible reaction with a tetrahydrofolic acid through a serine hydroxymethyltransferase enzyme in order to produce glycine, 5,10-methylene tetrahydrofolate and water. 5,10-methylene tetrahydrofolate is a major source of one-carbon units used in other metabolic pathways.

Reactions among these elements:
1. L-Serine + Tetrahydrofolic acid => Water + Glycine + 5,10-Methylene-THF; catalyst: Serine hydroxymethyltransferase

Proteins:
Transporter; Serine hydroxymethyltransferase

Genes in the diagram:
GEM_2875, GEM_4719, GEM_3754, glyA

Compounds and other labels in the diagram:
5,10-Methylene-THF; Amino acid; Glycine; Hydrogen Ion; L-Serine; Protein; Sodium; Tetrahydrofolic acid; Water